L-lysine degradation via saccharopine pathway in Pontibacter oryzae

Class: Amino-acid degradation. Proteins placed by automatic annotation (unreviewed entries).

Sub-pathway: glutaryl-CoA from L-lysine
Step 6 of 6: dihydrolipoyllysine-residue succinyltransferase (EC 2.3.1.61). Genes: D1627_12250 (A0A399S3Y1)
  N(6)-[(R)-dihydrolipoyl]-L-lysyl-[protein] + succinyl-CoA = N(6)-[(R)-S(8)-succinyldihydrolipoyl]-L-lysyl-[protein] + CoA [RHEA:15213]
